Glutamate metabolism in Cloacibacillus porcorum CL 84
Subsystem of EMBL GEMs Cloacibacillus porcorum CL 84, a genome-scale metabolic model of Cloacibacillus porcorum CL 84. It holds 4 reactions and 5 genes.
The model file names no subsystems; reactions are grouped by the subsystem or pathway that their identifiers have in BiGG, VMH, KEGG or MetaCyc, so a group may be only a fragment of its pathway.

reaction | equation | compartment | EC | gene rule | PMID
GLNS: Glutamine synthetase | ATP + L-Glutamate + Ammonium => ADP + L-Glutamine + H+ + Phosphate | cytosol | 6.3.1.2 | BED41_RS00805 or WP_066744990.1 | -
GLUN: Glutaminase | L-Glutamine + H2O => L-Glutamate + Ammonium | cytosol | 6.3.5.5 | glsA | -
GLUDC: Glutamate Decarboxylase | L-Glutamate + H+ => 4-Aminobutanoate + CO2 | cytosol | 4.1.1.15 | gad | -
GLUDxi: Glutamate dehydrogenase  NAD | L-Glutamate + H2O + NAD+ => 2-Oxoglutarate + H+ + NADH + Ammonium | cytosol | 1.4.1.4 | BED41_RS15550 | -